One subsystem of Methylocystis_hirsuta (SergioBordel/ModelsMethanotrophs), a genome-scale metabolic model of Methylocystis hirsuta: 18 reactions and 15 genes.
The model file names no subsystems; reactions are grouped by the subsystem or pathway that their identifiers have in BiGG, VMH, KEGG or MetaCyc, so a group may be only a fragment of its pathway.

- NAD + Prephenate -> NADH + CO2 + p-hydroxyphenylpyruvate in the cytosol_0. Prephenate:NAD+ oxidoreductase(decarboxylating) (EC 1.3.1.12), encoded by 369798.4.peg.2153.
- NADP + Prephenate -> NADPH + CO2 + p-hydroxyphenylpyruvate in the cytosol_0. Prephenate:NADP+ oxidoreductase(decarboxylating) (EC 1.3.1.13), encoded by 369798.4.peg.2153.
- NADP + Shikimate <-> NADPH + H+ + 3-Dehydroshikimate in the cytosol_0. Shikimate NADP plus 3 oxidoreductase (EC 1.1.1.25, 1.1.1.282), encoded by 369798.4.peg.3448.
- H+ + Prephenate -> H2O + CO2 + Phenylpyruvate in the cytosol_0. prephenate hydro lyase decarboxylating phenylpyruvate forming (EC 4.2.1.51, 4.2.1.91), no gene assigned.
- H2O + Phosphoenolpyruvate + D-Erythrose4-phosphate -> Phosphate + DAHP in the cytosol_0. Phosphoenolpyruvate D erythrose 4 phosphate C 1 carboxyvinyltransferase phosphate hydrolysing 2 carboxy 2 oxoethyl forming (EC 2.5.1.54, 4.1.2.15), encoded by 369798.4.peg.3539.
- DAHP -> Phosphate + 5-Dehydroquinate in the cytosol_0. 2 Dehydro 3 deoxy D arabino heptonate 7 phosphate phosphate lyase cyclyzing (EC 4.2.3.4), encoded by 369798.4.peg.44.
- 5-Dehydroquinate -> H2O + 3-Dehydroshikimate in the cytosol_0. 3-Dehydroquinate hydro-lyase (EC 4.2.1.10), encoded by 369798.4.peg.1745.
- ATP + Shikimate -> ADP + H+ + 3-phosphoshikimate in the cytosol_0. ATP:shikimate 3-phosphotransferase (EC 2.7.1.71), no gene assigned.
- Phosphoenolpyruvate + 3-phosphoshikimate <-> Phosphate + 5-O--1-Carboxyvinyl-3-phosphoshikimate in the cytosol_0. Phosphoenolpyruvate 3 phosphoshikimate 5 O 1 carboxyvinyl transferase (EC 2.5.1.19), no gene assigned.
- 5-O--1-Carboxyvinyl-3-phosphoshikimate -> Phosphate + Chorismate in the cytosol_0. 5 O 1 Carboxyvinyl 3 phosphoshikimate phosphate lyase chorismate forming (EC 4.2.3.5), encoded by 369798.4.peg.2063.
- L-Glutamine + Chorismate -> Pyruvate + L-Glutamate + H+ + Anthranilate in the cytosol_0. Chorismate pyruvate-lyase (amino-accepting) (EC 4.1.3.27), encoded by 369798.4.peg.3077 or 369798.4.peg.3072.
- Anthranilate + PRPP -> PPi + H+ + N-5-phosphoribosyl-anthranilate in the cytosol_0. N 5 Phospho D ribosylanthranilate pyrophosphate phosphoribosyl transferase (EC 2.4.2.18), encoded by 369798.4.peg.3078.
- N-5-phosphoribosyl-anthranilate <-> 1-(2-carboxyphenylamino)-1-deoxyribulose 5-phosphate in the cytosol_0. N-(5-Phospho-beta-D-ribosyl)anthranilate ketol-isomerase (EC 5.3.1.24), encoded by 369798.4.peg.242.
- H+ + 1-(2-carboxyphenylamino)-1-deoxyribulose 5-phosphate -> H2O + CO2 + Indoleglycerol phosphate in the cytosol_0. 1 2 Carboxyphenylamino 1 deoxy D ribulose 5 phosphate carboxy lyasecyclizing (EC 4.1.1.48), encoded by 369798.4.peg.3079.
- Indoleglycerol phosphate <-> Glyceraldehyde3-phosphate + indol in the cytosol_0. 1S 2R 1 C indol 3 ylglycerol 3 phosphate D glyceraldehyde 3 phosphate lyase (EC 4.1.2.8, 4.2.1.20), encoded by 369798.4.peg.3370 or 369798.4.peg.3001 or 369798.4.peg.241.
- L-Serine + indol -> H2O + L-Tryptophan in the cytosol_0. L serine hydro lyase adding indole L tryptophan forming (EC 4.2.1.122, 4.2.1.20), encoded by 369798.4.peg.3370 or 369798.4.peg.3001 or 369798.4.peg.241.
- NH3 + Chorismate -> H2O + Pyruvate + H+ + Anthranilate in the cytosol_0. chorismate pyruvate lyase amino accepting anthranilate forming (EC 4.1.3.27), encoded by 369798.4.peg.3077 or 369798.4.peg.3072.
- H+ + Pretyrosine -> H2O + CO2 + L-Phenylalanine in the cytosol_0. L arogenate hydro lyase decarboxylating L phenylalanine forming (EC 4.2.1.51, 4.2.1.91), encoded by 369798.4.peg.287.

Subsystem: Phenylalanine, tyrosine and tryptophan biosynthesis